Ligand: SEMA4A
Organism: Canis lupus familiaris

Receptors in cell-cell communication lists:
NRP1: listed by ConnectomeDB2025; inferred from the human pair; PMID 23913274
PLXNB1: listed by ConnectomeDB2025; inferred from the human pair; PMID 20043131, 29981480, 31236543
PLXNB2: listed by ConnectomeDB2025; inferred from the human pair; PMID 20043131, 22442441, 29981480
PLXNB3: listed by ConnectomeDB2025; inferred from the human pair; PMID 20043131
PLXND1: listed by ConnectomeDB2025; inferred from the human pair; PMID 17318185, 22442441